Fc gamma R-mediated phagocytosis - Artibeus jamaicensis (Jamaican fruit-eating bat)
KEGG pathway ajm04666
Organism: Artibeus jamaicensis (Jamaican fruit-eating bat) (Eukaryotes > Animals > Mammals > Chiroptera)
Derived from the reference map by orthology, which does not show that the pathway is active here.
Class: Organismal Systems > Immune system

Phagocytosis plays an essential role in host-defense mechanisms through the uptake and destruction of infectious pathogens. Specialized cell types including macrophages, neutrophils, and monocytes take part in this process in higher organisms. After opsonization with antibodies (IgG), foreign extracellular materials are recognized by Fc gamma receptors. Cross-linking of Fc gamma receptors initiates a variety of signals mediated by tyrosine phosphorylation of multiple proteins, which lead through the actin cytoskeleton rearrangements and membrane remodeling to the formation of phagosomes. Nascent phagosomes undergo a process of maturation that involves fusion with lysosomes. The acquisition of lysosomal proteases and release of reactive oxygen species are crucial for digestion of engulfed materials in phagosomes.

Interactions and regulation (reference wiring, genes placed by orthology)
Key: -> activation, -| inhibition, => induced expression, =| repressed expression, --- binding, -+- dissociation, ..> indirect effect, -/- lost interaction, ... state change.
PTPRC -> HCK/LYN (dephosphorylation)
HCK/LYN -> FCGR1A; 119052436 [FCGR2A]; 119052423 [FCGR3]; GAB2 (phosphorylation)
GAB2 --- PIK3CA group (PIK3CA, PIK3CB, PIK3CD, PIK3R2, PIK3R3, PIK3R1)
PIK3CA group -> PLCG1/PLCG2 (binding/association)
PIK3CA group -> the complex of DNM2 + BIN1/AMPH (indirect effect)
PIK3CA group -> Phosphatidylinositol-3,4,5-trisphosphate
Phosphatidylinositol-3,4,5-trisphosphate --- PLCG1/PLCG2
Phosphatidylinositol-3,4,5-trisphosphate -> PLD2/PLD1/119039312 [PLD1_2]; AKT2/AKT3/AKT1
Phosphatidylinositol-3,4,5-trisphosphate -> MYO10 (indirect effect)
AKT2/AKT3/AKT1 -> RPS6KB2/RPS6KB1
PLCG1/PLCG2 -> D-myo-Inositol 1,4,5-trisphosphate; Diacylglycerol
Diacylglycerol -> PRKCD/PRKCE
PRKCD/PRKCE -| MARCKS/MARCKSL1 (phosphorylation)
PRKCD/PRKCE -> RAF1; PLA2G6
RAF1 -> MAP2K1 (phosphorylation)
MAP2K1 -> MAPK3/MAPK1 (phosphorylation)
MAPK3/MAPK1 -> PLA2G4A group (PLA2G4A, PLA2G4B, PLA2G4E, PLA2G4F, PLA2G4D)
PLA2G4A group -> Arachidonate
PLA2G6 -> Arachidonate
PLD2/PLD1/119039312 [PLD1_2] -> SPHK2/SPHK1
PLD2/PLD1/119039312 [PLD1_2] -> Phosphatidate
Phosphatidate -> PIP5K1A/PIP5K1C/PIP5K1B; PLPP2/PLPP1/PLPP3
PLPP2/PLPP1/PLPP3 -> Diacylglycerol
PIP5K1A/PIP5K1C/PIP5K1B -> 1-Phosphatidyl-D-myo-inositol 4,5-bisphosphate
1-Phosphatidyl-D-myo-inositol 4,5-bisphosphate --- GSN/SCIN (indirect effect)
1-Phosphatidyl-D-myo-inositol 4,5-bisphosphate -> WAS
WAS -> ACTR2 group (ACTR2, ACTR3B, ACTR3, ARPC5, ARPC5L, ARPC4, ARPC3, ARPC1B, ARPC1A, ARPC2, 119058615 [ACTR3], 119043429 [ARPC2])
SPHK2/SPHK1 -> Sphingosine 1-phosphate
119052423 [FCGR3] --- SYK
119052423 [FCGR3] --- CRKL/CRK (indirect effect)
SYK -> PIK3CA group; PLCG1/PLCG2 (phosphorylation)
SYK -> PLD2/PLD1/119039312 [PLD1_2]; ARF6; VAV2/VAV3/VAV1 (indirect effect)
ARF6 -> PLD2/PLD1/119039312 [PLD1_2]; PIP5K1A/PIP5K1C/PIP5K1B
VAV2/VAV3/VAV1 -> RAC1/RAC2/119051762 [RAC1]
VAV2/VAV3/VAV1 -> CDC42 (indirect effect)
CDC42 -> the complex of WAS + VASP
RAC1/RAC2/119051762 [RAC1] -> PIP5K1A/PIP5K1C/PIP5K1B; PAK1
RAC1/RAC2/119051762 [RAC1] -> WASF1/WASF2/WASF3; ARF6 (indirect effect)
WASF1/WASF2/WASF3 -> ACTR2 group
PAK1 -> LIMK1/LIMK2 (phosphorylation)
LIMK1/LIMK2 -| CFL1/CFL2/128627225 [CFL] (phosphorylation)
CRKL/CRK -> DOCK1 (binding/association)
DOCK1 -> RAC1/RAC2/119051762 [RAC1]
119052436 [FCGR2A] --- SYK
119052436 [FCGR2A] --- CRKL/CRK (indirect effect)
FCGR1A --- SYK
FCGR1A --- CRKL/CRK (indirect effect)
FCGR2B --- INPP5D/INPPL1
LAT --- PIK3CA group
Calcium cation -> PRKCA/PRKCB/PRKCG; GSN/SCIN
PRKCA/PRKCB/PRKCG -> PLA2G6; NCF1
ASAP3/ASAP2/ASAP1 -> ARF6

Genes
PIP5K1A (119034995): phosphatidylinositol 4-phosphate 5-kinase type-1 alpha isoform X3 [K00889; EC 2.7.1.68]
PIP5K1C (119063701): phosphatidylinositol 4-phosphate 5-kinase type-1 gamma isoform X1 [K00889; EC 2.7.1.68]
PIP5K1B (119063985): phosphatidylinositol 4-phosphate 5-kinase type-1 beta [K00889; EC 2.7.1.68]
PIK3CA (119043036): phosphatidylinositol 4,5-bisphosphate 3-kinase catalytic subunit alpha isoform [K00922; EC 2.7.1.153]
PIK3CB (119044861): phosphatidylinositol 4,5-bisphosphate 3-kinase catalytic subunit beta isoform isoform X1 [K00922; EC 2.7.1.153]
PIK3CD (119064089): phosphatidylinositol 4,5-bisphosphate 3-kinase catalytic subunit delta isoform isoform X1 [K00922; EC 2.7.1.153]
PLPP2 (119044622): phospholipid phosphatase [K01080; EC 3.1.3.4, 3.1.3.113, 3.1.3.114, 3.1.3.115]
PLPP1 (119049178): phospholipid phosphatase [K01080; EC 3.1.3.4, 3.1.3.113, 3.1.3.114, 3.1.3.115]
PLPP3 (119055711): phospholipid phosphatase [K01080; EC 3.1.3.4, 3.1.3.113, 3.1.3.114, 3.1.3.115]
119039312: phospholipase D alpha 1 [K01115; EC 3.1.4.4]
PLD2 (119043204): phospholipase D2 [K01115; EC 3.1.4.4]
PLD1 (119043442): phospholipase D1 isoform X1 [K01115; EC 3.1.4.4]
PLCG1 (119063199): 1-phosphatidylinositol 4,5-bisphosphate phosphodiesterase gamma-1 isoform X3 [K01116; EC 3.1.4.11]
PIK3R2 (119046830): phosphatidylinositol 3-kinase regulatory subunit beta [K02649]
PIK3R3 (119052227): phosphatidylinositol 3-kinase regulatory subunit gamma isoform X1 [K02649]
PIK3R1 (119053288): phosphatidylinositol 3-kinase regulatory subunit alpha isoform X1 [K02649]
PRKCA (119036326): protein kinase C alpha type [K02677; EC 2.7.11.13]
INPP5D (119048315): phosphatidylinositol 3,4,5-trisphosphate 5-phosphatase 1 isoform X1 [K03084; EC 3.1.3.86]
RAF1 (119044815): RAF proto-oncogene serine/threonine-protein kinase [K04366; EC 2.7.11.1]
MAP2K1 (119057101): dual specificity mitogen-activated protein kinase kinase 1 [K04368; EC 2.7.12.2]
MAPK3 (119040930): mitogen-activated protein kinase 3 [K04371; EC 2.7.11.24]
MAPK1 (119059157): mitogen-activated protein kinase 1 [K04371; EC 2.7.11.24]
RAC1 (119041500): ras-related C3 botulinum toxin substrate 1 [K04392]
119051762: rho-related BTB domain-containing protein 1-like [K04392]
CDC42 (119042192): cell division control protein 42 homolog isoform X1 [K04393]
PAK1 (119044299): serine/threonine-protein kinase PAK 1 [K04409; EC 2.7.11.1]
CRKL (119038902): crk-like protein [K04438]
CRK (119040664): adapter molecule crk isoform X1 [K04438]
AKT2 (119040479): RAC-beta serine/threonine-protein kinase [K04456; EC 2.7.11.1]
AKT3 (119053408): RAC-gamma serine/threonine-protein kinase [K04456; EC 2.7.11.1]
AKT1 (119063115): RAC-alpha serine/threonine-protein kinase [K04456; EC 2.7.11.1]
RPS6KB2 (119041842): ribosomal protein S6 kinase beta-2 [K04688; EC 2.7.11.1]
RPS6KB1 (119062679): ribosomal protein S6 kinase beta-1 isoform X1 [K04688; EC 2.7.11.1]
SPHK2 (119044423): sphingosine kinase 2 [K04718; EC 2.7.1.91]
SPHK1 (119058541): sphingosine kinase 1 isoform X2 [K04718; EC 2.7.1.91]
VAV2 (119036058): guanine nucleotide exchange factor VAV2 isoform X1 [K05730]
VAV3 (119054523): guanine nucleotide exchange factor VAV3 isoform X2 [K05730]
VAV1 (119056018): proto-oncogene vav isoform X1 [K05730]
LIMK1 (119056355): LIM domain kinase 1 isoform X2 [K05743; EC 2.7.11.1]
LIMK2 (119064893): LIM domain kinase 2 isoform X1 [K05744; EC 2.7.11.1]
WAS (119059815): Wiskott-Aldrich syndrome protein [K05747]
WASF2 (119052458): actin-binding protein WASF2 [K05748]
WASF1 (119059436): actin-binding protein WASF1 isoform X1 [K05753]
ARPC5 (119049622): actin-related protein 2/3 complex subunit 5 [K05754]
ARPC5L (119061623): actin-related protein 2/3 complex subunit 5-like protein [K05754]
ARPC4 (119041402): actin-related protein 2/3 complex subunit 4 [K05755]
ARPC3 (119048883): actin-related protein 2/3 complex subunit 3 [K05756]
ARPC1B (119043982): actin-related protein 2/3 complex subunit 1B [K05757]
ARPC1A (119043987): actin-related protein 2/3 complex subunit 1A [K05757]
ARPC2 (119039504): actin-related protein 2/3 complex subunit 2 [K05758]
119043429: actin-related protein 2/3 complex subunit 2-like [K05758]
CFL1 (119041867): cofilin-1 [K05765]
CFL2 (119042357): cofilin-2 isoform X1 [K05765]
128627225: cofilin [K05765]
GSN (119046896): gelsolin isoform X1 [K05768]
SCIN (119065357): scinderin [K05768]
LYN (119051466): tyrosine-protein kinase Lyn isoform X1 [K05854; EC 2.7.10.2]
SYK (119035131): tyrosine-protein kinase SYK isoform X1 [K05855; EC 2.7.10.2]
PLCG2 (119047103): 1-phosphatidylinositol 4,5-bisphosphate phosphodiesterase gamma-2 [K05859; EC 3.1.4.11]
PRKCD (119041430): protein kinase C delta type [K06068; EC 2.7.11.13]
WASF3 (119043228): wiskott-Aldrich syndrome protein family member 3 isoform X1 [K06083]
VASP (119051332): vasodilator-stimulated phosphoprotein [K06274]
119052423: low affinity immunoglobulin gamma Fc region receptor III-B-like isoform X1 [K06463]
119052436: low affinity immunoglobulin gamma Fc region receptor III-like isoform X1 [K06472]
PTPRC (119053401): receptor-type tyrosine-protein phosphatase C [K06478; EC 3.1.3.48]
FCGR1A (119064971): high affinity immunoglobulin gamma Fc receptor I [K06498]
LAT (119045357): linker for activation of T-cells family member 1 isoform X1 [K07362]
RAC2 (119060271): ras-related C3 botulinum toxin substrate 2 [K07860]
ARF6 (119057048): ADP-ribosylation factor 6 [K07941]
NCF1 (119042037): neutrophil cytosol factor 1 [K08011]
GAB2 (119044286): GRB2-associated-binding protein 2 [K08091]
HCK (119047732): tyrosine-protein kinase HCK [K08893; EC 2.7.10.2]
ASAP3 (119042217): Arf-GAP with SH3 domain, ANK repeat and PH domain-containing protein [K12488]
ASAP2 (119053924): Arf-GAP with SH3 domain, ANK repeat and PH domain-containing protein [K12488]
ASAP1 (119064790): Arf-GAP with SH3 domain, ANK repeat and PH domain-containing protein [K12488]
MYO10 (119056207): unconventional myosin-X isoform X1 [K12559]
FCGR2B (119052404): low affinity immunoglobulin gamma Fc region receptor II-b isoform X1 [K12560]
MARCKS (119038664): myristoylated alanine-rich C-kinase substrate [K12561]
BIN1 (119040420): amphiphysin [K12562]
AMPH (119050707): amphiphysin [K12562]
MARCKSL1 (119052291): MARCKS-related protein [K13536]
DOCK1 (119059478): dedicator of cytokinesis protein 1 isoform X1 [K13708]
INPPL1 (119042112): phosphatidylinositol 3,4,5-trisphosphate 5-phosphatase 2 isoform X1 [K15909; EC 3.1.3.86]
PLA2G4A (119059728): cytosolic phospholipase A2 [K16342; EC 3.1.1.4]
PLA2G4B (119061268): cytosolic phospholipase A2 beta isoform X2 [K16342; EC 3.1.1.4]
PLA2G4E (119061284): cytosolic phospholipase A2 epsilon [K16342; EC 3.1.1.4]
PLA2G4F (119061309): cytosolic phospholipase A2 zeta [K16342; EC 3.1.1.4]
PLA2G4D (119061310): cytosolic phospholipase A2 delta isoform X1 [K16342; EC 3.1.1.4]
PLA2G6 (119060262): calcium-independent phospholipase A2 [K16343; EC 3.1.1.4]
ACTR2 (119035060): actin-related protein 2 [K17260]
PRKCE (119060907): protein kinase C epsilon type isoform X1 [K18050; EC 2.7.11.13]
ACTR3B (119039251): actin-related protein 3B isoform X1 [K18584]
ACTR3 (119048446): actin-related protein 3 [K18584]
119058615: actin-related protein 3C-like [K18584]
PRKCB (119043241): protein kinase C beta type isoform X1 [K19662; EC 2.7.11.13]
PRKCG (119036009): protein kinase C gamma type [K19663; EC 2.7.11.13]
DNM2 (119055680): dynamin-2 isoform X1 [K23484; EC 3.6.5.5]
